One subsystem of AGORA2 Lachnospiraceae nov ERR2221389, a genome-scale metabolic model of Lachnospiraceae nov ERR2221389, version 2.01: 15 reactions and 26 genes.
Reactions are grouped by the subsystem they have in other AGORA2 strains.

1. N-Acetylneuraminate lyase, EC 4.1.3.3
   N-acetylneuraminate => N-acetyl-D-mannosamine + Pyruvate  (cytoplasm)
   Genes: ERR2221389.contigs.RAST.CDS.3928

2. N-Acetylglucosamine 2-Epimerase, EC 5.1.3.8
   N-acetyl-D-glucosamine <=> N-acetyl-D-mannosamine  (cytoplasm)
   Genes: ERR2221389.contigs.RAST.CDS.2578

3. N-Acetyl-D-Mannosamine Kinase, EC 2.7.1.60
   N-acetyl-D-mannosamine + ATP => N-acetyl-D-mannosamine 6-phosphate(2-) + ADP + H+  (cytoplasm)
   Genes: ERR2221389.contigs.RAST.CDS.3925

4. N-acetylmannosamine 6-phosphate epimerase, EC 5.1.3.9
   N-acetyl-D-mannosamine 6-phosphate(2-) <=> N-acetyl-D-glucosamine 6-phosphate(2-)  (cytoplasm)
   Genes: ERR2221389.contigs.RAST.CDS.3929

5. N-Acetylglucosamine-6-Phosphate Deacetylase, EC 3.5.1.25
   N-acetyl-D-glucosamine 6-phosphate(2-) + H2O => Acetate + D-Glucosamine 6-phosphate  (cytoplasm)
   Genes: ERR2221389.contigs.RAST.CDS.2693 or ERR2221389.contigs.RAST.CDS.1353

6. Glucosamine-6-Phosphate Deaminase, EC 3.5.99.6
   D-Glucosamine 6-phosphate + H2O => D-Fructose 6-phosphate + Ammonium  (cytoplasm)
   Genes: ERR2221389.contigs.RAST.CDS.2692 or ERR2221389.contigs.RAST.CDS.1355 or ERR2221389.contigs.RAST.CDS.5150

7. Glutamine-Fructose-6-Phosphate Transaminase, EC 2.6.1.16
   D-Fructose 6-phosphate + L-glutamine => D-Glucosamine 6-phosphate + L-glutamate  (cytoplasm)
   Genes: ERR2221389.contigs.RAST.CDS.2088 or ERR2221389.contigs.RAST.CDS.2643

8. UDP-N-acetyl-D-glucosamine 2-epimerase (Hydrolysis), EC 3.2.1.183, 5.1.3.14, 5.1.3.7
   H2O + UDP-N-acetyl-alpha-D-glucosamine(2-) <=> N-acetyl-D-mannosamine + H+ + UDP  (cytoplasm)
   Genes: ERR2221389.contigs.RAST.CDS.2085 or ERR2221389.contigs.RAST.CDS.2076

9. Hexosaminidase, EC 3.2.1.52
   N,N-diacetylchitobiose + H2O <=> 2 N-acetyl-D-glucosamine  (cytoplasm)
   Genes: ERR2221389.contigs.RAST.CDS.3391 or ERR2221389.contigs.RAST.CDS.4531 or ERR2221389.contigs.RAST.CDS.5880 or ERR2221389.contigs.RAST.CDS.769 or ERR2221389.contigs.RAST.CDS.1875 or ERR2221389.contigs.RAST.CDS.5014 or ERR2221389.contigs.RAST.CDS.4754 or ERR2221389.contigs.RAST.CDS.1874

10. UDP-N-Acetylglucosamine Diphosphorylase, EC 2.7.7.23
   N-Acetyl-D-glucosamine 1-phosphate + H+ + UTP => Diphosphate + UDP-N-acetyl-alpha-D-glucosamine(2-)  (cytoplasm)
   Genes: ERR2221389.contigs.RAST.CDS.1078 and unknown gene

11. UDP-N-acetylglucosamine 2-epimerase, EC 5.1.3.14
   UDP-N-acetyl-alpha-D-glucosamine(2-) <=> UDP-N-acetyl-D-mannosamine  (cytoplasm)
   Genes: ERR2221389.contigs.RAST.CDS.2076 or ERR2221389.contigs.RAST.CDS.2085

12. beta-1,4-N-acetylmannosaminyltransferase, EC 2.4.1.187
   UDP-N-acetyl-D-mannosamine + Undecaprenyl diphospho N-acetyl-glucosamine <=> N-Acetyl-beta-D-mannosaminyl-1,4-N-acetyl-D- glucosaminyldiphosphoundecaprenol + H+ + UDP  (cytoplasm)

13. UDP-N-Acetylglucosamine 4-Epimerase, EC 5.1.3.7
   UDP-N-acetyl-alpha-D-glucosamine(2-) <=> UDP-N-acetyl-D-galactosamine(2-)  (cytoplasm)
   Genes: ERR2221389.contigs.RAST.CDS.1749

14. UDP-N-acetylglucosamine 1-carboxyvinyltransferase (EC 2.5.1.7)
   Phosphoenolpyruvate + UDP-N-acetyl-alpha-D-glucosamine(2-) <=> phosphate + UDP-N-acetyl-3-O-(1-carboxyvinyl)-D-glucosamine  (cytoplasm)
   Genes: ERR2221389.contigs.RAST.CDS.5485 or ERR2221389.contigs.RAST.CDS.2807

15. UDPgalactopyranose mutase, EC 5.4.99.9
   UDP-D-galactose(2-) => UDP-D-galacto-1,4-furanose  (cytoplasm)
   Genes: ERR2221389.contigs.RAST.CDS.4181

Genes: ERR2221389.contigs.RAST.CDS.2578, ERR2221389.contigs.RAST.CDS.3928, ERR2221389.contigs.RAST.CDS.2693, ERR2221389.contigs.RAST.CDS.1353, ERR2221389.contigs.RAST.CDS.3391, ERR2221389.contigs.RAST.CDS.4531, ERR2221389.contigs.RAST.CDS.5880, ERR2221389.contigs.RAST.CDS.769, ERR2221389.contigs.RAST.CDS.1875, ERR2221389.contigs.RAST.CDS.5014, ERR2221389.contigs.RAST.CDS.4754, ERR2221389.contigs.RAST.CDS.1874, ERR2221389.contigs.RAST.CDS.3929, ERR2221389.contigs.RAST.CDS.3925, ERR2221389.contigs.RAST.CDS.2692, ERR2221389.contigs.RAST.CDS.1355, ERR2221389.contigs.RAST.CDS.5150, ERR2221389.contigs.RAST.CDS.2088, ERR2221389.contigs.RAST.CDS.2643, ERR2221389.contigs.RAST.CDS.2076, ERR2221389.contigs.RAST.CDS.2085, ERR2221389.contigs.RAST.CDS.1749, ERR2221389.contigs.RAST.CDS.5485, ERR2221389.contigs.RAST.CDS.2807, ERR2221389.contigs.RAST.CDS.1078, ERR2221389.contigs.RAST.CDS.4181

Subsystem: Aminosugar metabolism